# Protein biosynthesis > ribosome biogenesis > small ribosomal subunit (SSU) > SSU proteome > component RPS18

Organism: Malus domestica
Source: MapMan bin assignment (PLAZA 5.0)

Genes assigned to this bin (4):
- MD03G1262600
- MD11G1283300
- MD13G1192900
- MD16G1193800

Identifier: 17.1.3.1.20
Parent bin: Protein biosynthesis > ribosome biogenesis > small ribosomal subunit (SSU) > SSU proteome
